MapMan bin: Amino acid metabolism > biosynthesis > aspartate family > asparagine > glutamine-dependent asparagine synthetase
Species: Helianthus annuus
Database: MapMan bin assignment (PLAZA 5.0)
Identifier: 4.1.2.1.1
Parent bin: Amino acid metabolism > biosynthesis > aspartate family > asparagine

Genes assigned to this bin (6):
HanXRQChr08g0229331, HanXRQChr16g0518351, HanXRQChr14g0430881, HanXRQChr15g0469831, HanXRQChr08g0237131, HanXRQChr05g0135841
